Root structure development

Organism: Citrus sinensis
Source: Plant Reactome R-CSI-9640032; GO: root development (GO:0048364)

Inferred computationally, by protein orthology, from the curated rice pathway; names of forms and residue numbers follow that pathway's proteins.

Parent pathway: Vegetative structure development
Sub-pathways:
- Development of root hair
- Primary root development
- Crown root development
- Lateral root development

Genes (sub-pathways included) (77): orange1.1g001213m, orange1.1g002390m, orange1.1g002624m, orange1.1g002629m, orange1.1g002650m, orange1.1g002737m, orange1.1g003286m, orange1.1g003298m, orange1.1g003501m, orange1.1g003505m, orange1.1g003506m, orange1.1g004106m, orange1.1g004436m, orange1.1g004489m, orange1.1g004532m, orange1.1g006690m, orange1.1g007014m, orange1.1g007041m, orange1.1g007905m, orange1.1g007912m, orange1.1g007914m, orange1.1g007916m, orange1.1g008051m, orange1.1g008325m, orange1.1g008868m, orange1.1g008875m, orange1.1g008880m, orange1.1g008890m, orange1.1g009070m, orange1.1g009083m, orange1.1g009092m, orange1.1g009094m, orange1.1g011392m, orange1.1g011966m, orange1.1g012077m, orange1.1g012439m, orange1.1g012705m, orange1.1g013188m, orange1.1g013488m, orange1.1g013656m, orange1.1g013791m, orange1.1g013932m, orange1.1g014568m, orange1.1g014853m, orange1.1g017608m, orange1.1g017860m, orange1.1g017933m, orange1.1g017936m, orange1.1g018292m, orange1.1g018673m, orange1.1g019025m, orange1.1g019901m, orange1.1g020133m, orange1.1g020479m, orange1.1g020493m, orange1.1g021708m, orange1.1g022921m, orange1.1g023058m, orange1.1g023966m, orange1.1g025081m, orange1.1g025406m, orange1.1g025433m, orange1.1g026005m, orange1.1g026811m, orange1.1g026823m, orange1.1g027578m, orange1.1g027865m, orange1.1g028141m, orange1.1g029018m, orange1.1g030803m, orange1.1g031789m, orange1.1g035779m, orange1.1g041590m, orange1.1g042007m, orange1.1g042861m, orange1.1g043020m, orange1.1g048475m